Transport, Outer Membrane Porin in Pseudomonas anguilliseptica DSM 12111
Subsystem of EMBL GEMs Pseudomonas anguilliseptica DSM 12111, a genome-scale metabolic model of Pseudomonas anguilliseptica DSM 12111. It holds 61 reactions and 6 genes.
The model file names no subsystems; reactions are grouped by the subsystem or pathway that their identifiers have in BiGG, VMH, KEGG or MetaCyc, so a group may be only a fragment of its pathway.

- L-alanine-D-glutamate-meso-2,6-diaminoheptanedioate [extracellular space] <-> L-alanine-D-glutamate-meso-2,6-diaminoheptanedioate [periplasm]. LalaDgluMdap (tripeptide) transport via diffusion (extracellular to periplasm), no gene assigned.
- Cis-Aconitate [extracellular space] <-> Cis-Aconitate [periplasm]. Cisaconitat transport via diffusion extracellular to periplasm, encoded by WP_090383597.1.
- Acetate [extracellular space] <-> Acetate [periplasm]. Acetate transport via diffusion (extracellular to periplasm), encoded by WP_090384824.1 or WP_090384906.1.
- Adenine [extracellular space] <-> Adenine [periplasm]. Adenine transport via diffusion (extracellular to periplasm), no gene assigned.
- L-Arginine [extracellular space] <-> L-Arginine [periplasm]. L-arginine transport via diffusion (extracellular to periplasm), encoded by WP_090385214.1.
- L-Aspartate [extracellular space] <-> L-Aspartate [periplasm]. L-aspartate transport via diffusion (extracellular to periplasm), no gene assigned.
- Butyrate (n-C4:0) [extracellular space] <-> Butyrate (n-C4:0) [periplasm]. Butyrate transport via diffusion (extracellular to periplasm), encoded by WP_090384824.1 or WP_090384906.1.
- Calcium [extracellular space] <-> Calcium [periplasm]. Calcium (Ca+2) transport via diffusion (extracellular to periplasm) (EC 3.6.3.8), encoded by WP_090384824.1 or WP_090384906.1.
- Citrate [extracellular space] <-> Citrate [periplasm]. Citrate transport via diffusion (extracellular to periplasm), encoded by WP_090383597.1.
- Chloride [extracellular space] <-> Chloride [periplasm]. Chloride (Cl-1) transport via diffusion (extracellular to periplasm), encoded by WP_090384824.1 or WP_090384906.1.
- CO2 [extracellular space] <-> CO2 [periplasm]. CO2 transport via diffusion (extracellular to periplasm), encoded by WP_090384824.1 or WP_090384906.1.
- Co2+ [extracellular space] <-> Co2+ [periplasm]. Cobalt (Co+2) transport via diffusion (extracellular to periplasm), encoded by WP_090384824.1 or WP_090384906.1.
- Cu2+ [extracellular space] <-> Cu2+ [periplasm]. Copper (Cu+2) transport via diffusion (extracellular to periplasm), encoded by WP_090384824.1 or WP_090384906.1.
- Cu+ [extracellular space] <-> Cu+ [periplasm]. Copper (Cu+1) transport via diffusion (extracellular to periplasm), encoded by WP_090384824.1 or WP_090384906.1.
- L-Cysteine [extracellular space] <-> L-Cysteine [periplasm]. L-cysteine transport via diffusion (extracellular to periplasm), no gene assigned.
- Decanoate (n-C10:0) [extracellular space] <-> Decanoate (n-C10:0) [periplasm]. Decanoate transport via diffusion (extracellular to periplasm), no gene assigned.
- Ethanol [extracellular space] <-> Ethanol [periplasm]. Ethanol transport via diffusion (extracellular to periplasm), encoded by WP_090384824.1 or WP_090384906.1.
- Fe2+ [extracellular space] <-> Fe2+ [periplasm]. Iron (II) transport via diffusion (extracellular to periplasm), encoded by WP_090384824.1 or WP_090384906.1.
- Fe3+ [extracellular space] <-> Fe3+ [periplasm]. Iron (III) transport via diffusion (extracellular to periplasm), encoded by WP_090384824.1 or WP_090384906.1.
- Formate [extracellular space] <-> Formate [periplasm]. Formate transport via diffusion (extracellular to periplasm), encoded by WP_090384824.1 or WP_090384906.1.
- D-Galacturonate [extracellular space] <-> D-Galacturonate [periplasm]. D-galacturonate transport via diffusion (extracellular to periplasm), encoded by WP_090384824.1 or WP_090384906.1.
- D-Gluconate [extracellular space] <-> D-Gluconate [periplasm]. D-gluconate transport via diffusion (extracellular to periplasm), no gene assigned.
- D-Glucose [extracellular space] <-> D-Glucose [periplasm]. Glucose transport via diffusion (extracellular to periplasm), no gene assigned.
- D-Glucuronate [extracellular space] <-> D-Glucuronate [periplasm]. D-glucuronat transport via diffusion (extracellular to periplasm), encoded by WP_090384824.1 or WP_090384906.1.
- Glycolate [extracellular space] <-> Glycolate [periplasm]. Glycolate transport via diffusion (extracellular to periplasm), no gene assigned.
- Glycerol [extracellular space] <-> Glycerol [periplasm]. Glycerol transport via diffusion (extracellular to periplasm), encoded by WP_090384824.1 or WP_090384906.1.
- Glycine [extracellular space] <-> Glycine [periplasm]. Glycine transport via diffusion (extracellular to periplasm), no gene assigned.
- H2O [extracellular space] <-> H2O [periplasm]. H2O transport via diffusion (extracellular to periplasm), encoded by WP_090384824.1 or WP_090384906.1 or WP_090387781.1 (can also be spontaneous).
- H2 [extracellular space] <-> H2 [periplasm]. Hydrogen transport via diffusion (extracellular to periplasm), encoded by WP_090384824.1 or WP_090384906.1.
- L-Histidine [extracellular space] <-> L-Histidine [periplasm]. L-histidine transport via diffusion (extracellular to periplasm), no gene assigned.
- H+ [extracellular space] <-> H+ [periplasm]. Proton transport via diffusion (extracellular to periplasm), encoded by WP_090384824.1 or WP_090384906.1.
- Hypoxanthine [extracellular space] <-> Hypoxanthine [periplasm]. Hypoxanthine transport via diffusion (extracellular to periplasm), encoded by WP_090384824.1 or WP_090384906.1.
- Isocitrate [extracellular space] <-> Isocitrate [periplasm]. Citrate transport via diffusion extracellular to periplasm, encoded by WP_090383597.1.
- L-Isoleucine [extracellular space] <-> L-Isoleucine [periplasm]. L-isoleucine transport via diffusion (extracellular to periplasm), encoded by WP_090384824.1 or WP_090384906.1.
- Potassium [extracellular space] <-> Potassium [periplasm]. Potassium transport via diffusion (extracellular to periplasm), encoded by WP_090384824.1 or WP_090384906.1.
- L-Leucine [extracellular space] <-> L-Leucine [periplasm]. L-leucine transport via diffusion (extracellular to periplasm), encoded by WP_090384824.1 or WP_090384906.1.
- L-Lysine [extracellular space] <-> L-Lysine [periplasm]. L-lysine transport via diffusion (extracellular to periplasm), encoded by WP_090384824.1 or WP_090384906.1 or WP_090385214.1.
- Methanol [extracellular space] <-> Methanol [periplasm]. Methanol transport via diffusion (extracellular to periplasm), encoded by WP_090384824.1 or WP_090384906.1.
- L-Methionine [extracellular space] <-> L-Methionine [periplasm]. L-methionine transport via diffusion (extracellular to periplasm), no gene assigned.
- Magnesium [extracellular space] <-> Magnesium [periplasm]. Magnesium (Mg+2) transport via diffusion (extracellular to periplasm), encoded by WP_090384824.1 or WP_090384906.1.
- Mn2+ [extracellular space] <-> Mn2+ [periplasm]. Manganese (Mn+2) transport via diffusion (extracellular to periplasm), encoded by WP_090384824.1 or WP_090384906.1.
- Molybdate [extracellular space] <-> Molybdate [periplasm]. Molybdate transport via diffusion (extracellular to periplasm), encoded by WP_090384824.1 or WP_090384906.1.
- Sodium [extracellular space] <-> Sodium [periplasm]. Sodium transport via diffusion (extracellular to periplasm), encoded by WP_090384824.1 or WP_090384906.1.
- Ammonium [extracellular space] <-> Ammonium [periplasm]. Ammonia transport via diffusion (extracellular to periplasm), encoded by WP_090384824.1 or WP_090384906.1 (can also be spontaneous).
- Nickel [extracellular space] <-> Nickel [periplasm]. Nickel transport via diffusion (extracellular to periplasm), encoded by WP_090384824.1 or WP_090384906.1.
- Nitrite [extracellular space] <-> Nitrite [periplasm]. Nitrite transport via diffusion (extracellular to periplasm), encoded by WP_090384824.1 or WP_090384906.1.
- Nitrate [extracellular space] <-> Nitrate [periplasm]. Nitrate transport via diffusion (extracellular to periplasm), encoded by WP_090384824.1 or WP_090384906.1.
- Octanoate (n-C8:0) [extracellular space] <-> Octanoate (n-C8:0) [periplasm]. Octanoate transport via diffusion (extracellular to periplasm), no gene assigned.
- Phosphate [extracellular space] <-> Phosphate [periplasm]. Phosphate transport via diffusion (extracellular to periplasm), encoded by WP_090384824.1 or WP_090384906.1.
- Propionate (n-C3:0) [extracellular space] <-> Propionate (n-C3:0) [periplasm]. Propionate transport via diffusion, encoded by WP_090384824.1 or WP_090384906.1.
- L-Prolinylglycine [extracellular space] <-> L-Prolinylglycine [periplasm]. L-Prolinylglycine transport via diffusion (extracellular to periplasm), no gene assigned.
- L-Proline [extracellular space] <-> L-Proline [periplasm]. L-proline transport via diffusion (extracellular to periplasm), no gene assigned.
- Pyruvate [extracellular space] <-> Pyruvate [periplasm]. Pyruvate transport via diffusion (extracellular to periplasm), encoded by WP_090384824.1 or WP_090384906.1.
- D-Ribose [extracellular space] <-> D-Ribose [periplasm]. Ribose transport via diffusion (extracellular to periplasm), no gene assigned.
- Sulfate [extracellular space] <-> Sulfate [periplasm]. Sulfate transport via diffusion (extracellular to periplasm), encoded by WP_090384824.1 or WP_090384906.1.
- D-tartrate [extracellular space] <-> D-tartrate [periplasm]. D-tartrate transport via diffusion (extracellular to periplasm), no gene assigned.
- Taurine [extracellular space] <-> Taurine [periplasm]. Taurine transport via diffusion (extracellular to periplasm), encoded by WP_090384824.1 or WP_090384906.1.
- Thiosulfate [extracellular space] <-> Thiosulfate [periplasm]. Thiosulfate transport via diffusion (extracellular to periplasm), encoded by WP_090384824.1 or WP_090384906.1.
- Urea [extracellular space] <-> Urea [periplasm]. Urea transport via diffusion (extracellular to periplasm), encoded by WP_090386587.1.
- L-Valine [extracellular space] <-> L-Valine [periplasm]. L-valine transport via diffusion (extracellular to periplasm), encoded by WP_090384824.1 or WP_090384906.1.
- Zinc [extracellular space] <-> Zinc [periplasm]. Zinc (Zn+2) transport via diffusion (extracellular to periplasm), encoded by WP_090384824.1 or WP_090384906.1.

Genes: WP_090383597.1, WP_090384824.1, WP_090384906.1, WP_090385214.1, WP_090387781.1, WP_090386587.1